# Toluene degradation - Microvirga sp. 17 mud 1-3
KEGG pathway miv00623
Organism: Microvirga sp. 17 mud 1-3 (Prokaryotes > Bacteria > Alphaproteobacteria > Microvirga)
Projected from a reference pathway through KEGG orthologs, so not all of it need apply to this organism.
Class: Metabolism > Xenobiotics biodegradation and metabolism

Reactions
* 3-Methyl-cis,cis-hexadienedioate => 4-Methylmuconolactone. 4-Methylmuconolactone <=> 3-Methyl-cis,cis-hexadienedioate (R05300, EC 5.5.1.1). Catalysed by muconate cycloisomerase: C4E04_18580.
* 3-Methyl-cis,cis-hexadienedioate <=> 3-Methylmuconolactone (R09229, EC 5.5.1.1). Catalysed by muconate cycloisomerase: C4E04_18580.
